Carbohydrate-active enzymes of one genome, by CAZy family (locus or protein name [GenBank protein]).
Glycoside Hydrolases (GH) in 55 proteins; GlycosylTransferases (GT) in 46 proteins; Carbohydrate Esterases (CE) in 6 proteins; Carbohydrate-Binding Modules (CBM) in 8 proteins

GH1 (2): C9E55_05000 [QCM59191.1]; C9E55_06055 [QCM63461.1]
GH2 (2): C9E55_03980 [QCM59018.1]; C9E55_22710 (LacZ) [QCM62296.1]
GH3 (2): C9E55_09130 [QCM59942.1]; C9E55_17340 [QCM61355.1]
GH4 (3): C9E55_12660 [QCM60543.1]; C9E55_26815 [QCM63028.1]; C9E55_00320 [QCM58354.1]
GH8 (1): C9E55_01470 [QCM58562.1]
GH13 (5): C9E55_26145 (TreC) [QCM62909.1]; C9E55_01210 [QCM58517.1]; C9E55_15330 (fragment) [QCM61005.1]; C9E55_11450 [QCM60327.1]; C9E55_15325 (fragment) [QCM61004.1]
GH23 (4): C9E55_16290 [QCM61166.1]; C9E55_25385 [QCM62780.1]; C9E55_04630 [QCM59124.1]; C9E55_06895 [QCM59526.1]
GH23+CBM50+CBM50 (1): C9E55_23895 [QCM62507.1]
GH24 (11): C9E55_13680 [QCM60723.1]; C9E55_06495 (fragment) [QCM59457.1]; C9E55_17085 [QCM61309.1]; C9E55_18880 [QCM61617.1]; C9E55_11045 [QCM60256.1]; C9E55_10405 [QCM60164.1]; C9E55_24370 [QCM62592.1]; C9E55_20335 [QCM61876.1]; C9E55_09375 [QCM59983.1]; C9E55_14090 [QCM60786.1]; C9E55_15800 [QCM61089.1]
GH25 (1): C9E55_09675 [QCM60037.1]
GH31 (2): C9E55_28330 [QCM63297.1]; C9E55_00780 [QCM58436.1]
GH32 (1): C9E55_07900 [QCM59712.1]
GH37 (1): C9E55_01540 (TreF) [QCM58574.1]
GH63 (1): C9E55_03960 [QCM59014.1]
GH65 (1): C9E55_15290 [QCM60998.1]
GH73 (1): C9E55_17475 (FlgJ) [QCM61382.1]
GH77 (1): C9E55_02295 [QCM58717.1]
GH102 (1): C9E55_05555 [QCM59287.1]
GH103 (1): C9E55_06130 [QCM59394.1]
GH104 (2): C9E55_23460 [QCM62431.1]; C9E55_16645 [QCM61229.1]
GH127 (1): C9E55_01180 [QCM58511.1]
GH186 (2): C9E55_17640 (MdoG) [QCM63574.1]; C9E55_14955 (MdoD) [QCM60938.1]
GHnc (4): C9E55_00560 (EtgA) [QCM58397.1]; C9E55_05330 [QCM59248.1]; C9E55_01215 [QCM58518.1]; C9E55_17395 [QCM61366.1]
GT1 (1): C9E55_17875 [QCM61447.1]
GT2 (10): C9E55_01920 [QCM58644.1]; C9E55_09910 [QCM60080.1]; C9E55_09995 [QCM60097.1]; C9E55_09890 [QCM60076.1]; C9E55_01460 (BcsA) [QCM58560.1]; C9E55_18435 (PgaC) [QCM61536.1]; C9E55_09985 [QCM60095.1]; C9E55_08445 [QCM59815.1]; C9E55_00980 [QCM58474.1]; C9E55_17635 [QCM61412.1]
GT4 (6): C9E55_09935 (WcaI) [QCM60085.1]; C9E55_10010 [QCM60099.1]; C9E55_00915 [QCM58461.1]; C9E55_29205 [QCM63702.1]; C9E55_09965 (WcaL) [QCM60091.1]; C9E55_00940 [QCM58466.1]
GT5 (1): C9E55_02215 [QCM58701.1]
GT8 (2): C9E55_00925 [QCM58463.1]; C9E55_00935 [QCM58465.1]
GT9 (3): C9E55_00955 [QCM58469.1]; C9E55_00910 [QCM58460.1]; C9E55_00950 [QCM58468.1]
GT19 (1): C9E55_24045 [QCM62530.1]
GT20 (1): C9E55_11770 [QCM60380.1]
GT26 (1): C9E55_28780 [QCM63371.1]
GT28 (1): C9E55_24835 (MurG) [QCM62680.1]
GT30 (1): C9E55_00905 [QCM58459.1]
GT35 (2): C9E55_02220 [QCM58702.1]; C9E55_02290 [QCM58716.1]
GT44 (2): C9E55_04515 (fragment) [QCM59110.1]; C9E55_29595 (ToxB) [QCM63761.1]
GT51 (4): C9E55_02415 [QCM58739.1]; C9E55_03285 [QCM58894.1]; C9E55_07105 [QCM59568.1]; C9E55_24220 (MrcB) [QCM62564.1]
GT56 (1): C9E55_28790 [QCM63373.1]
GT83 (1): C9E55_08430 [QCM59812.1]
GT119 (2): C9E55_21200 [QCM62020.1]; C9E55_24840 [QCM62681.1]
GT120 (1): C9E55_28785 [QCM63372.1]
GT121 (1): C9E55_00945 [QCM58467.1]
GTnc (4): C9E55_09900 (WcaC) [QCM60078.1]; C9E55_21615 (NfrB) [QCM62097.1]; C9E55_20205 (NleB) [QCM61855.1]; C9E55_04530 [QCM59112.1]
CE4+GH153 (1): C9E55_18430 [QCM61535.1]
CE8 (1): C9E55_20455 [QCM61895.1]
CE9 (2): C9E55_21000 [QCM61992.1]; C9E55_03665 (NagA) [QCM58963.1]
CE11 (1): C9E55_24805 (LpxC) [QCM62674.1]
CEnc (1): C9E55_25855 [QCM62863.1]
CBM34+GH13 (1): C9E55_22400 [QCM62240.1]
CBM48+GH13 (2): C9E55_02205 [QCM58699.1]; C9E55_02200 [QCM58698.1]
CBM50 (4): C9E55_05190 [QCM59226.1]; C9E55_05935 [QCM59360.1]; C9E55_06325 [QCM59428.1]; C9E55_11970 [QCM60417.1]

Together, these records describe Escherichia coli 131.